EMBL GEMs Rhodoferax antarcticus DSM 24876: Polyprenyl Metabolism
Organism: Rhodoferax antarcticus DSM 24876
3 reactions and 2 genes.
The model file names no subsystems; reactions are grouped by the subsystem or pathway that their identifiers have in BiGG, VMH, KEGG or MetaCyc, so a group may be only a fragment of its pathway.

1. Decaprenyl synthase, EC 2.5.1.91
   Farnesyl diphosphate + 7 Isopentenyl diphosphate → 7 Diphosphate + All trans Decaprenyl diphosphate  (cytosol)
   Genes: WP_075587640.1

2. Undecaprenyl-diphosphate synthase
   Isopentenyl diphosphate + All trans Decaprenyl diphosphate → Diphosphate + Undecaprenyl diphosphate  (cytosol)
   Genes: WP_075587640.1

3. 2C-methyl-D-erythritol 2,4 cyclodiphosphate dehydratase
   2-C-methyl-D-erythritol 2,4-cyclodiphosphate + H+ → 1-hydroxy-2-methyl-2-(E)-butenyl 4-diphosphate + H2O  (cytosol)
   Genes: WP_075587539.1